Peptidoglycan biosynthesis - Evansella cellulosilytica
KEGG pathway bco00550
Organism: Evansella cellulosilytica (Prokaryotes > Bacteria > Bacilli > Evansella)
Genes are placed on KEGG's reference pathway by orthology. The organism may not use every step.
Class: Metabolism > Glycan biosynthesis and metabolism

Peptidoglycan is a macromolecule made of long aminosugar strands cross-linked by short peptides. It forms the cell wall in bacteria surrounding the cytoplasmic membrane. The glycan strands are typically comprised of repeating N-acetylglucosamine (GlcNAc) and N-acetylmuramic acid (MurNAc) disaccharides. Each MurNAc is linked to a peptide of three to five amino acid residues. Disaccharide subunits are first assembled on the cytoplasmic side of the bacterial membrane on a polyisoprenoid anchor (lipid I and II). Polymerization of disaccharide subunits by transglycosylases and cross-linking of glycan strands by transpeptidases occur on the other side of the membrane. Bacterial cell wall biosynthesis inhibitors form a major class of antibiotics.

Reactions
UDP-N-acetyl-alpha-D-glucosamine => UDP-N-acetyl-3-(1-carboxyvinyl)-D-glucosamine. Phosphoenolpyruvate + UDP-N-acetyl-alpha-D-glucosamine <=> UDP-N-acetyl-3-(1-carboxyvinyl)-D-glucosamine + Orthophosphate (R00660, EC 2.5.1.7). Catalysed by UDP-N-acetylglucosamine 1-carboxyvinyltransferase: Bcell_4052, Bcell_4102.
UDP-N-acetyl-3-(1-carboxyvinyl)-D-glucosamine => UDP-N-acetylmuramate. UDP-N-acetylmuramate + NAD+ <=> UDP-N-acetyl-3-(1-carboxyvinyl)-D-glucosamine + NADH + H+ (R03191, EC 1.3.1.98). Catalysed by UDP-N-acetylmuramate dehydrogenase: Bcell_2591.
UDP-N-acetylmuramate => UDP-N-acetylmuramoyl-L-alanine. ATP + UDP-N-acetylmuramate + L-Alanine <=> ADP + Orthophosphate + UDP-N-acetylmuramoyl-L-alanine (R03193, EC 6.3.2.8). Catalysed by UDP-N-acetylmuramate--alanine ligase: Bcell_3280.
UDP-N-acetylmuramoyl-L-alanine => UDP-N-acetylmuramoyl-L-alanyl-D-glutamate. ATP + UDP-N-acetylmuramoyl-L-alanine + D-Glutamate <=> ADP + Orthophosphate + UDP-N-acetylmuramoyl-L-alanyl-D-glutamate (R02783, EC 6.3.2.9). Catalysed by UDP-N-acetylmuramoylalanine--D-glutamate ligase: Bcell_2593.
UDP-N-acetylmuramoyl-L-alanyl-gamma-D-glutamyl-L-lysine + D-Alanyl-D-alanine => UDPMurNAc(oyl-L-Ala-D-gamma-Glu-L-Lys-D-Ala-D-Ala). ATP + UDP-N-acetylmuramoyl-L-alanyl-gamma-D-glutamyl-L-lysine + D-Alanyl-D-alanine <=> ADP + Orthophosphate + UDPMurNAc(oyl-L-Ala-D-gamma-Glu-L-Lys-D-Ala-D-Ala) (R04573, EC 6.3.2.10). Catalysed by UDP-N-acetylmuramoyl-tripeptide--D-alanyl-D-alanine ligase: Bcell_2821, Bcell_2595, Bcell_3338.
UDPMurNAc(oyl-L-Ala-D-gamma-Glu-L-Lys-D-Ala-D-Ala) + di-trans,poly-cis-Undecaprenyl phosphate => MurAc(oyl-L-Ala-D-gamma-Glu-L-Lys-D-Ala-D-Ala)-diphospho-undecaprenol. UDPMurNAc(oyl-L-Ala-D-gamma-Glu-L-Lys-D-Ala-D-Ala) + di-trans,poly-cis-Undecaprenyl phosphate <=> UMP + MurAc(oyl-L-Ala-D-gamma-Glu-L-Lys-D-Ala-D-Ala)-diphospho-undecaprenol (R05629, EC 2.7.8.13). Catalysed by phospho-N-acetylmuramoyl-pentapeptide-transferase: Bcell_2594.
MurAc(oyl-L-Ala-D-gamma-Glu-L-Lys-D-Ala-D-Ala)-diphospho-undecaprenol => Undecaprenyl-diphospho-N-acetylmuramoyl-(N-acetylglucosamine)-L-alanyl-gamma-D-glutamyl-L-lysyl-D-alanyl-D-alanine. MurAc(oyl-L-Ala-D-gamma-Glu-L-Lys-D-Ala-D-Ala)-diphospho-undecaprenol + UDP-N-acetyl-alpha-D-glucosamine <=> Undecaprenyl-diphospho-N-acetylmuramoyl-(N-acetylglucosamine)-L-alanyl-gamma-D-glutamyl-L-lysyl-D-alanyl-D-alanine + UDP (R05662, EC 2.4.1.227). Catalysed by UDP-N-acetylglucosamine--N-acetylmuramyl-(pentapeptide) pyrophosphoryl-undecaprenol N-acetylglucosamine transferase: Bcell_0892.
UDP-N-acetylmuramoyl-L-alanyl-D-glutamate => UDP-N-acetylmuramoyl-L-alanyl-gamma-D-glutamyl-meso-2,6-diaminopimelate. ATP + UDP-N-acetylmuramoyl-L-alanyl-D-glutamate + meso-2,6-Diaminoheptanedioate <=> ADP + Orthophosphate + UDP-N-acetylmuramoyl-L-alanyl-gamma-D-glutamyl-meso-2,6-diaminopimelate (R02788, EC 6.3.2.13). Catalysed by UDP-N-acetylmuramoyl-L-alanyl-D-glutamate--2,6-diaminopimelate ligase: Bcell_2596.
UDP-N-acetylmuramoyl-L-alanyl-gamma-D-glutamyl-meso-2,6-diaminopimelate + D-Alanyl-D-alanine => UDP-N-acetylmuramoyl-L-alanyl-D-glutamyl-6-carboxy-L-lysyl-D-alanyl-D-alanine. ATP + UDP-N-acetylmuramoyl-L-alanyl-gamma-D-glutamyl-meso-2,6-diaminopimelate + D-Alanyl-D-alanine <=> ADP + Orthophosphate + UDP-N-acetylmuramoyl-L-alanyl-D-glutamyl-6-carboxy-L-lysyl-D-alanyl-D-alanine (R04617, EC 6.3.2.10). Catalysed by UDP-N-acetylmuramoyl-tripeptide--D-alanyl-D-alanine ligase: Bcell_2821, Bcell_2595, Bcell_3338.
UDP-N-acetylmuramoyl-L-alanyl-D-glutamyl-6-carboxy-L-lysyl-D-alanyl-D-alanine + di-trans,poly-cis-Undecaprenyl phosphate => Undecaprenyl-diphospho-N-acetylmuramoyl-L-alanyl-D-glutamyl-meso-2,6-diaminopimeloyl-D-alanyl-D-alanine. UDP-N-acetylmuramoyl-L-alanyl-D-glutamyl-6-carboxy-L-lysyl-D-alanyl-D-alanine + di-trans,poly-cis-Undecaprenyl phosphate <=> UMP + Undecaprenyl-diphospho-N-acetylmuramoyl-L-alanyl-D-glutamyl-meso-2,6-diaminopimeloyl-D-alanyl-D-alanine (R05630, EC 2.7.8.13). Catalysed by phospho-N-acetylmuramoyl-pentapeptide-transferase: Bcell_2594.
Undecaprenyl-diphospho-N-acetylmuramoyl-L-alanyl-D-glutamyl-meso-2,6-diaminopimeloyl-D-alanyl-D-alanine => Undecaprenyl-diphospho-N-acetylmuramoyl-(N-acetylglucosamine)-L-alanyl-D-glutamyl-meso-2,6-diaminopimeloyl-D-alanyl-D-alanine. Undecaprenyl-diphospho-N-acetylmuramoyl-L-alanyl-D-glutamyl-meso-2,6-diaminopimeloyl-D-alanyl-D-alanine + UDP-N-acetyl-alpha-D-glucosamine <=> Undecaprenyl-diphospho-N-acetylmuramoyl-(N-acetylglucosamine)-L-alanyl-D-glutamyl-meso-2,6-diaminopimeloyl-D-alanyl-D-alanine + UDP (R05032, EC 2.4.1.227). Catalysed by UDP-N-acetylglucosamine--N-acetylmuramyl-(pentapeptide) pyrophosphoryl-undecaprenol N-acetylglucosamine transferase: Bcell_0892.
UDP-N-acetyl-3-(1-carboxyvinyl)-D-glucosamine => UDP-N-acetylmuramate. UDP-N-acetylmuramate + NADP+ <=> UDP-N-acetyl-3-(1-carboxyvinyl)-D-glucosamine + NADPH + H+ (R03192, EC 1.3.1.98). Catalysed by UDP-N-acetylmuramate dehydrogenase: Bcell_2591.
D-Alanine <=> D-Alanyl-D-alanine. ATP + 2 D-Alanine <=> ADP + Orthophosphate + D-Alanyl-D-alanine (R01150, EC 6.3.2.4). Catalysed by D-alanine-D-alanine ligase: Bcell_2820, Bcell_3337, Bcell_2290.
di-trans,poly-cis-Undecaprenol => di-trans,poly-cis-Undecaprenyl phosphate. ATP + di-trans,poly-cis-Undecaprenol <=> ADP + di-trans,poly-cis-Undecaprenyl phosphate (R05626, EC 2.7.1.66). Catalysed by undecaprenol kinase: Bcell_1605.
trans,trans-Farnesyl diphosphate => di-trans,poly-cis-Undecaprenyl diphosphate. trans,trans-Farnesyl diphosphate + 8 Isopentenyl diphosphate <=> di-trans,poly-cis-Undecaprenyl diphosphate + 8 Diphosphate (R06447, EC 2.5.1.31). Catalysed by undecaprenyl diphosphate synthase: Bcell_2466.
di-trans,poly-cis-Undecaprenyl diphosphate => di-trans,poly-cis-Undecaprenyl phosphate. di-trans,poly-cis-Undecaprenyl diphosphate + H2O <=> di-trans,poly-cis-Undecaprenyl phosphate + Orthophosphate (R05627, EC 3.6.1.27). Catalysed by undecaprenyl-diphosphatase: Bcell_1778; undecaprenyl-diphosphatase: Bcell_3323.

Other genes on the map
Bcell_1916: penicillin-binding protein, 1A family [K05366; EC 2.4.99.28, 3.4.16.4]
Bcell_1478: penicillin-binding protein, 1A family [K12555; EC 2.4.99.28, 3.4.16.4]
Bcell_1362: Peptidoglycan glycosyltransferase [K18770; EC 2.4.99.28, 3.4.16.4]
Bcell_4126: penicillin-binding protein, 1A family [K21464; EC 2.4.99.28, 3.4.16.4]
Bcell_2598: Peptidoglycan glycosyltransferase [K08724]
Bcell_2597: stage V sporulation protein D [K08384]
Bcell_1650: penicillin-binding protein transpeptidase [K21465]
Bcell_0012: peptidase S11 D-alanyl-D-alanine carboxypeptidase 1 [K07258; EC 3.4.16.4]
Bcell_1792: Serine-type D-Ala-D-Ala carboxypeptidase [K07258; EC 3.4.16.4]
Bcell_1954: peptidase S11 D-alanyl-D-alanine carboxypeptidase 1 [K07258; EC 3.4.16.4]
Bcell_1817: peptidase S11 D-alanyl-D-alanine carboxypeptidase 1 [K07258; EC 3.4.16.4]
Bcell_2351: D-alanyl-D-alanine carboxypeptidase/D-alanyl-D-alanine-endopeptidase [K07259; EC 3.4.16.4, 3.4.21.-]
Bcell_3266: Peptidoglycan glycosyltransferase [K03693]

Compounds on the reference map, across all species
UDP-N-acetyl-alpha-D-glucosamine; D-Alanine; trans,trans-Farnesyl diphosphate; UDP-N-acetylmuramoyl-L-alanyl-D-glutamate; D-Alanyl-D-alanine; UDP-N-acetylmuramate; UDP-N-acetylmuramoyl-L-alanine; di-trans,poly-cis-Undecaprenyl diphosphate; UDP-N-acetyl-3-(1-carboxyvinyl)-D-glucosamine; UDPMurNAc(oyl-L-Ala-D-gamma-Glu-L-Lys-D-Ala-D-Ala); MurAc(oyl-L-Ala-D-gamma-Glu-L-Lys-D-Ala-D-Ala)-diphospho-undecaprenol; UDP-N-acetylmuramoyl-L-alanyl-gamma-D-glutamyl-meso-2,6-diaminopimelate; UDP-N-acetylmuramoyl-L-alanyl-D-glutamyl-6-carboxy-L-lysyl-D-alanyl-D-alanine; UDP-N-acetylmuramoyl-L-alanyl-gamma-D-glutamyl-L-lysine; Undecaprenyl-diphospho-N-acetylmuramoyl-(N-acetylglucosamine)-L-alanyl-gamma-D-glutamyl-L-lysyl-D-alanyl-D-alanine; Undecaprenyl-diphospho-N-acetylmuramoyl-(N-acetylglucosamine)-L-alanyl-D-isoglutaminyl-L-lysyl-D-alanyl-D-alanine; Undecaprenyl-diphospho-N-acetylmuramoyl-(N-acetylglucosamine)-L-alanyl-D-isoglutaminyl-L-lysyl-(glycyl)5-D-alanyl-D-alanine; Crosslinked peptidoglycan; Undecaprenyl-diphospho-N-acetylmuramoyl-L-alanyl-D-glutamyl-meso-2,6-diaminopimeloyl-D-alanyl-D-alanine; Undecaprenyl-diphospho-N-acetylmuramoyl-(N-acetylglucosamine)-L-alanyl-D-glutamyl-meso-2,6-diaminopimeloyl-D-alanyl-D-alanine; Undecaprenyl-diphospho-N-acetylmuramoyl-(N-acetylglucosamine)-L-alanyl-D-isoglutaminyl-L-lysyl-(glycyl)-D-alanyl-D-alanine; Undecaprenyl-diphospho-N-acetylmuramoyl-(N-acetylglucosamine)-L-alanyl-D-isoglutaminyl-L-lysyl-(glycyl)3-D-alanyl-D-alanine; Undecaprenyl-diphospho-N-acetylmuramoyl-(N-acetylglucosamine)-L-alanyl-gamma-D-glutamyl-L-lysyl-(L-alanyl-L-alanyl)-D-alanyl-D-alanine; Undecaprenyl-diphospho-N-acetylmuramoyl-(N-acetylglucosamine)-L-alanyl-gamma-D-glutamyl-L-lysyl-(L-alanyl)-D-alanyl-D-alanine; di-trans,poly-cis-Undecaprenyl phosphate; di-trans,poly-cis-Undecaprenol; UDP-N-acetyl-alpha-D-muramoyl-L-alanyl-L-glutamate

Related pathways
D-Amino acid metabolism; Amino sugar and nucleotide sugar metabolism; Terpenoid backbone biosynthesis
